Organism: Circinella minor. Proteins placed by automatic annotation (unreviewed entries).

Member: adenylyl-sulfate kinase (EC 2.7.1.25); sulfate adenylyltransferase (EC 2.7.7.4). Genes: MET3 (INT45_003649, A0A8H7RW86)
  adenosine 5'-phosphosulfate + ATP = 3'-phosphoadenylyl sulfate + ADP + H(+) [RHEA:24152]
  sulfate + ATP + H(+) = adenosine 5'-phosphosulfate + diphosphate [RHEA:18133]

Pathway: sulfate assimilation (sulfur metabolism) in Circinella minor.
